D-Allulose Degradation (PW418063)

Organism: Eikenella corrodens ATCC 23834
Category: Metabolic
Propagated by homology from PW000825

Description
D-allose can be used as source of carbon for E.coli. D-allose is imported into E.coli by D-allose ABC transporter without phosphorylation. Allose-6-phosphate isomerase and allulose-6-phosphate 3-epimerase catalyze the remaining reactions resulting in D-allulose 6 phosphate and Beta-D-fructofuranose 6-phosphate respectively. Once Beta D fructofuranose 6-phosphate is synthesized, it can be used in the glycolysis and pyruvatedehydrogenase pathway.

Compounds and other labels in the diagram
aldehydo-D-allose 6-phosphate; D-allopyranose; D-allulose 6-phosphate; Protein; β-D-fructofuranose 6-phosphate